Organism: Hirschia baltica ATCC 49814, genome GCF_000023785.1 (Alphaproteobacteria); 10 of 18 orthologous groups of one pathway present.

- Glk, Glucokinase (COG0837; EC 2.7.1.2): HBAL_RS07740 (WP_233356765.1, 322 aa)
  D-glucose + ATP = D-glucose 6-phosphate + ADP + H(+)
- Pgi, Glucose-6-phosphate isomerase (COG0166; EC 5.3.1.9): HBAL_RS10660 (WP_015827952.1, 524 aa)
  alpha-D-glucose 6-phosphate = beta-D-fructose 6-phosphate
- RbsK, 6-phosphofructokinase, ribokinase family (COG0524; EC 2.7.1.11): HBAL_RS12835 (WP_041301610.1, 312 aa), HBAL_RS13670 (WP_015828536.1, 337 aa), HBAL_RS15675 (WP_015828934.1, 334 aa)
  beta-D-fructose 6-phosphate + ATP = beta-D-fructose 1,6-bisphosphate + ADP + H(+)
- Fba1, Fructose bisphosphate aldolase, class I (COG3588; EC 4.1.2.13): HBAL_RS14970 (WP_015828796.1, 297 aa)
  beta-D-fructose 1,6-bisphosphate = D-glyceraldehyde 3-phosphate + dihydroxyacetone phosphate
- TpiA, Triosephosphate isomerase (COG0149; EC 5.3.1.1): HBAL_RS08490 (WP_015827532.1, 251 aa)
  D-glyceraldehyde 3-phosphate = dihydroxyacetone phosphate
- GapA, Glyceraldehyde-3-phosphate dehydrogenase (COG0057; EC 1.2.1.12): HBAL_RS14985 (WP_015828799.1, 335 aa)
  D-glyceraldehyde 3-phosphate + phosphate + NAD(+) = (2R)-3-phospho-glyceroyl phosphate + NADH + H(+)
- Pgk, 3-phosphoglycerate kinase (COG0126; EC 2.7.2.3): HBAL_RS14975 (WP_015828797.1, 400 aa)
  (2R)-3-phosphoglycerate + ATP = (2R)-3-phospho-glyceroyl phosphate + ADP
- GpmA, Phosphoglycerate mutase, BPG-dependent (COG0588; EC 5.4.2.11): HBAL_RS00240 (WP_012777907.1, 236 aa)
  (2R)-2-phosphoglycerate = (2R)-3-phosphoglycerate
- Eno, Enolase (COG0148; EC 4.2.1.11): HBAL_RS08470 (WP_015827528.1, 425 aa)
  (2R)-2-phosphoglycerate = phosphoenolpyruvate + H2O
- PykF, Pyruvate kinase (COG0469; EC 2.7.1.40): HBAL_RS07730 (WP_015827381.1, 472 aa)
  pyruvate + ATP = phosphoenolpyruvate + ADP + H(+)
Not found in this genome: Hxk (COG5026), OxdD (COG2140), PfkA (COG0205), Pfk2 (COG4809), Fba (COG0191), FbaB (COG1830), GpmI (COG0696), ApgM (COG3635)

Pathway or system: Glycolysis.
